Glycolysis in Thermococcus aciditolerans

Class: Carbohydrate degradation. Proteins placed by automatic annotation (unreviewed entries).

Sub-pathway: D-glyceraldehyde 3-phosphate and glycerone phosphate from D-glucose
Step 2 of 4: glucose-6-phosphate isomerase (EC 5.3.1.9). Genes: FPV09_05325 (A0A5C0SN54)
  alpha-D-glucose 6-phosphate = beta-D-fructose 6-phosphate [RHEA:11816]

Sub-pathway: D-glyceraldehyde 3-phosphate from glycerone phosphate
Step 1 of 1: triose-phosphate isomerase (EC 5.3.1.1). Genes: tpiA (FPV09_08870, A0A5C0SPS2)
  D-glyceraldehyde 3-phosphate = dihydroxyacetone phosphate [RHEA:18585]

Sub-pathway: pyruvate from D-glyceraldehyde 3-phosphate
Step 1 of 5: glyceraldehyde-3-phosphate dehydrogenase (phosphorylating) (EC 1.2.1.12); glyceraldehyde-3-phosphate dehydrogenase (NAD(P)(+)) (phosphorylating) (EC 1.2.1.59). Genes: gap (FPV09_01960, A0A5C0SJA3)
  D-glyceraldehyde 3-phosphate + phosphate + NAD(+) = (2R)-3-phospho-glyceroyl phosphate + NADH + H(+) [RHEA:10300]
  D-glyceraldehyde 3-phosphate + phosphate + NADP(+) = (2R)-3-phospho-glyceroyl phosphate + NADPH + H(+) [RHEA:10296]
Step 2 of 5: phosphoglycerate kinase (EC 2.7.2.3). Genes: pgk (FPV09_01380, A0A5C0SI25)
  (2R)-3-phosphoglycerate + ATP = (2R)-3-phospho-glyceroyl phosphate + ADP [RHEA:14801]
Step 3 of 5: phosphoglycerate mutase (2,3-diphosphoglycerate-dependent) (EC 5.4.2.11); phosphoglycerate mutase (2,3-diphosphoglycerate-independent) (EC 5.4.2.12). Genes: apgM (FPV09_03925, A0A5C0SN16)
  (2R)-2-phosphoglycerate = (2R)-3-phosphoglycerate [RHEA:15901]
Step 4 of 5: phosphopyruvate hydratase (EC 4.2.1.11). Genes: eno (FPV09_08735, A0A5C0SSK8)
  (2R)-2-phosphoglycerate = phosphoenolpyruvate + H2O [RHEA:10164]
Step 5 of 5: pyruvate kinase (EC 2.7.1.40). Genes: pyk (FPV09_02170, A0A5C0SK63)
  pyruvate + ATP = phosphoenolpyruvate + ADP + H(+) [RHEA:18157]

Not placed at a step:
Member: ADP-specific glucose/glucosamine kinase (EC 2.7.1.147). Genes: glkA (FPV09_05320, A0A5C0SK10)
  D-glucose + ADP = D-glucose 6-phosphate + AMP + H(+) [RHEA:11460]
  D-glucosamine + ADP = D-glucosamine 6-phosphate + AMP + H(+) [RHEA:62084]
Member: ADP-specific phosphofructokinase (EC 2.7.1.146). Genes: pfkC (FPV09_00340, A0A5C0SMN9)
  beta-D-fructose 6-phosphate + ADP = beta-D-fructose 1,6-bisphosphate + AMP + H(+) [RHEA:20105]
Other members. Genes: FPV09_06255 (A0A5C0SMV2)
